Organism: Thiorhodococcus drewsii AZ1. Proteins placed by automatic annotation (unreviewed entries).

Other members. Genes: ThidrDRAFT_3921 (G2E6K8)

Pathway: staphyloxanthin biosynthesis (carotenoid biosynthesis) in Thiorhodococcus drewsii AZ1.
